MapMan bin: 8 > 2 > 2 > 1 > 1
Species: Solanum tuberosum
Database: MapMan bin assignment (Mercator4 v7, UniTato)
Identifier: 8.2.2.1.1
Parent bin: 8 > 2 > 2 > 1

Genes assigned to this bin (1):
- Soltu.DM.12G028860
